# Arginine biosynthesis - Microbulbifer agarilyticus
KEGG pathway maga00220
Organism: Microbulbifer agarilyticus (Prokaryotes > Bacteria > other Gammaproteobacteria > Microbulbifer)
Projected from a reference pathway through KEGG orthologs, so not all of it need apply to this organism.
Only part of this genome's gene assignments is listed here.
Class: Metabolism > Amino acid metabolism

Ornithine biosynthesis, glutamate => ornithine (module M00028, complete in this genome):
(1) L-Glutamate => N-Acetyl-L-glutamate. Acetyl-CoA + L-Glutamate <=> CoA + N-Acetyl-L-glutamate (R00259, EC 2.3.1.1). Catalysed by glutamate N-acetyltransferase / amino-acid N-acetyltransferase: Mag101_13210; amino-acid N-acetyltransferase: Mag101_02525.
(2) N-Acetyl-L-glutamate => N-Acetyl-L-glutamate 5-phosphate. ATP + N-Acetyl-L-glutamate <=> ADP + N-Acetyl-L-glutamate 5-phosphate (R02649, EC 2.7.2.8). Catalysed by acetylglutamate kinase: Mag101_17225.
(3) N-Acetyl-L-glutamate 5-phosphate => N-Acetyl-L-glutamate 5-semialdehyde. N-Acetyl-L-glutamate 5-semialdehyde + Orthophosphate + NADP+ <=> N-Acetyl-L-glutamate 5-phosphate + NADPH + H+ (R03443, EC 1.2.1.38). Catalysed by N-acetyl-gamma-glutamyl-phosphate reductase: Mag101_15710.
(4) N-Acetyl-L-glutamate 5-semialdehyde => N-Acetylornithine. N-Acetylornithine + 2-Oxoglutarate <=> N-Acetyl-L-glutamate 5-semialdehyde + L-Glutamate (R02283, EC 2.6.1.11). Catalysed by acetylornithine/N-succinyldiaminopimelate aminotransferase: Mag101_11760.
(5) N-Acetylornithine <=> L-Ornithine. N-Acetylornithine + L-Glutamate <=> L-Ornithine + N-Acetyl-L-glutamate (R02282, EC 2.3.1.35). Catalysed by glutamate N-acetyltransferase / amino-acid N-acetyltransferase: Mag101_13210.

Arginine biosynthesis, ornithine => arginine (module M00844, complete in this genome):
(1) Carbamoyl phosphate + L-Ornithine => L-Citrulline. Carbamoyl phosphate + L-Ornithine <=> Orthophosphate + L-Citrulline (R01398, EC 2.1.3.3). Catalysed by ornithine carbamoyltransferase: Mag101_11765.
(2) L-Citrulline + L-Aspartate => N-(L-Arginino)succinate. ATP + L-Citrulline + L-Aspartate <=> AMP + Diphosphate + N-(L-Arginino)succinate (R01954, EC 6.3.4.5). Catalysed by argininosuccinate synthase: Mag101_12075.
(3) N-(L-Arginino)succinate => L-Arginine + Fumarate. N-(L-Arginino)succinate <=> Fumarate + L-Arginine (R01086, EC 4.3.2.1). Catalysed by argininosuccinate lyase: Mag101_01075.

Ornithine-ammonia cycle (module M00978, partly present):
(1) Ammonia => L-Glutamine. ATP + L-Glutamate + Ammonia <=> ADP + Orthophosphate + L-Glutamine (R00253, EC 6.3.1.2). Catalysed by glutamine synthetase: Mag101_08785, Mag101_10320, Mag101_13545, Mag101_13575, Mag101_16835.
(2) L-Glutamine => Carbamoyl phosphate. 2 ATP + L-Glutamine + HCO3- + H2O <=> 2 ADP + Orthophosphate + L-Glutamate + Carbamoyl phosphate (R00575, EC 6.3.5.5). Catalysed by carbamoyl-phosphate synthase small subunit: Mag101_03630.
(3) Carbamoyl phosphate => L-Citrulline. Reaction R01398 (Mag101_11765), as in step 1 of module M00844.
(4) L-Citrulline => N-(L-Arginino)succinate. Reaction R01954 (Mag101_12075), as in step 2 of module M00844.
(5) N-(L-Arginino)succinate => L-Arginine. Reaction R01086 (Mag101_01075), as in step 3 of module M00844.
(6) L-Arginine => CO2 + Ammonia. Reaction R13308.

Further reactions:
- L-Glutamate <=> Ammonia. L-Glutamate + NAD+ + H2O <=> 2-Oxoglutarate + Ammonia + NADH + H+ (R00243, EC 1.4.1.2). Catalysed by glutamate dehydrogenase: Mag101_07640.
- L-Glutamine => Ammonia. L-Glutamine + H2O <=> L-Glutamate + Ammonia (R00256, EC 6.3.5.5). Catalysed by carbamoyl-phosphate synthase small subunit: Mag101_03630.
- Urea => Ammonia + HCO3-. Urea + 2 H2O <=> HCO3- + 2 Ammonia (R13420, EC 3.5.1.5). Catalysed by urease subunit alpha: Mag101_02805; urease subunit beta: Mag101_02800; urease subunit gamma: Mag101_02795.
- 2-Oxoglutarate => L-Glutamate. L-Alanine + 2-Oxoglutarate <=> Pyruvate + L-Glutamate (R00258, EC 2.6.1.2). Catalysed by alanine-synthesizing transaminase: Mag101_06420.
- 2-Oxoglutarate => L-Glutamate. L-Aspartate + 2-Oxoglutarate <=> Oxaloacetate + L-Glutamate (R00355, EC 2.6.1.1). Catalysed by aspartate aminotransferase: Mag101_09450.

Modules complete in this genome:
- Ornithine biosynthesis, glutamate => ornithine (M00028)
- Arginine biosynthesis, ornithine => arginine (M00844)
